Phospholipid metabolism in Nocardiopsis sinuspersici

Class: Lipid metabolism. Proteins placed by automatic annotation (unreviewed entries).

Member: phosphate acyltransferase (EC 2.3.1.274). Genes: plsX (NOSIN_19065, A0A1V3C5A8)
  a fatty acyl-[ACP] + phosphate = an acyl phosphate + holo-[ACP] [RHEA:42292]
Other members. Genes: NOSIN_03215 (A0A1V3BXW1)
